# Glyoxylate and dicarboxylate metabolism - Vibrio ziniensis
KEGG pathway vzi00630
Organism: Vibrio ziniensis (Prokaryotes > Bacteria > other Gammaproteobacteria > Vibrio)
The steps and any description are KEGG's general ones. This genome's genes are matched to them by orthology.
Only part of this genome's gene assignments is listed here.
Class: Metabolism > Carbohydrate metabolism

Glyoxylate cycle (module M00012, complete in this genome):
Step 1: Acetyl-CoA + Oxaloacetate <=> Citrate. Citrate + CoA <=> Acetyl-CoA + H2O + Oxaloacetate (R00351, EC 2.3.3.5). Catalysed by 2-methylcitrate synthase: prpC (G5S32_07525).
Step 2: Citrate <=> cis-Aconitate. Citrate <=> cis-Aconitate + H2O (R01325, EC 4.2.1.3). Catalysed by aconitate hydratase 2 / 2-methylisocitrate dehydratase: acnB (G5S32_02505).
Step 3: cis-Aconitate <=> Isocitrate. Isocitrate <=> cis-Aconitate + H2O (R01900, EC 4.2.1.3). Catalysed by aconitate hydratase 2 / 2-methylisocitrate dehydratase: acnB.
Step 4: Isocitrate => Glyoxylate. Isocitrate <=> Succinate + Glyoxylate (R00479, EC 4.1.3.1). Catalysed by isocitrate/methylisocitrate lyase: aceA (G5S32_03220).
Step 5: Acetyl-CoA + Glyoxylate <=> (S)-Malate. (S)-Malate + CoA <=> Acetyl-CoA + H2O + Glyoxylate (R00472, EC 2.3.3.9). Catalysed by malate synthase: G5S32_03215.
Step 6: (S)-Malate <=> Oxaloacetate. (S)-Malate + NAD+ <=> Oxaloacetate + NADH + H+ (R00342, EC 1.1.1.37). Catalysed by malate dehydrogenase: mdh (G5S32_12855).

Further reactions:
  Acetyl-CoA => Acetoacetyl-CoA. 2 Acetyl-CoA <=> CoA + Acetoacetyl-CoA (R00238, EC 2.3.1.9). Catalysed by acetyl-CoA C-acetyltransferase: G5S32_06410, G5S32_06555, G5S32_20500, G5S32_20525.
  Glyoxylate + L-Glutamate => 2-Oxoglutarate + Glycine. Glycine + 2-Oxoglutarate <=> Glyoxylate + L-Glutamate (R00372, EC 2.6.1.44). Catalysed by alanine-glyoxylate transaminase / serine-glyoxylate transaminase / serine-pyruvate transaminase: G5S32_13040.
  Glyoxylate => Glycine. L-Alanine + Glyoxylate <=> Pyruvate + Glycine (R00369, EC 2.6.1.44). Catalysed by alanine-glyoxylate transaminase / serine-glyoxylate transaminase / serine-pyruvate transaminase: G5S32_13040.
  L-Serine + Glyoxylate <=> Hydroxypyruvate + Glycine (R00588, EC 2.6.1.45). Catalysed by alanine-glyoxylate transaminase / serine-glyoxylate transaminase / serine-pyruvate transaminase: G5S32_13040.
  Hydroxypyruvate => D-Glycerate. D-Glycerate + NAD+ <=> Hydroxypyruvate + NADH + H+ (R01388, EC 1.1.1.29). Catalysed by glycerate dehydrogenase: G5S32_01795.
  Glycine => Ammonia. Glycine + Tetrahydrofolate + NAD+ <=> 5,10-Methylenetetrahydrofolate + Ammonia + CO2 + NADH + H+ (R01221, EC 1.4.1.27). Catalysed by glycine cleavage system P protein (glycine dehydrogenase): gcvP (G5S32_19335); dihydrolipoyl dehydrogenase: lpdA (G5S32_02425); glycine cleavage system T protein (aminomethyltransferase): gcvT (G5S32_19350); glycine cleavage system H protein: gcvH (G5S32_19340).
  Formate <=> CO2. Formate + NAD+ <=> H+ + CO2 + NADH (R00519, EC 1.17.1.9). Catalysed by formate dehydrogenase subunit gamma: G5S32_07240.
  Glycolate <=> Glyoxylate. Glycolate + NAD+ <=> Glyoxylate + NADH + H+ (R00717, EC 1.1.1.29). Catalysed by glycerate dehydrogenase: G5S32_01795.
  L-Glutamate => L-Glutamine. ATP + L-Glutamate + Ammonia <=> ADP + Orthophosphate + L-Glutamine (R00253, EC 6.3.1.2). Catalysed by glutamine synthetase: glnA (G5S32_00650).
  D-Glycerate <=> 2-Hydroxy-3-oxopropanoate. D-Glycerate + NAD+ <=> 2-Hydroxy-3-oxopropanoate + NADH + H+ (R01745, EC 1.1.1.60). Catalysed by 2-hydroxy-3-oxopropionate reductase: garR (G5S32_18970).
  D-Glycerate <=> 2-Hydroxy-3-oxopropanoate. D-Glycerate + NADP+ <=> 2-Hydroxy-3-oxopropanoate + NADPH + H+ (R01747, EC 1.1.1.60). Catalysed by 2-hydroxy-3-oxopropionate reductase: garR.
  Acetate => Acetyl-CoA. ATP + Acetate + CoA <=> AMP + Diphosphate + Acetyl-CoA (R00235, EC 6.2.1.1). Catalysed by acetyl-CoA synthetase: acs (G5S32_13735).
  N-Formylderivatives => Formate. N-Formyl-L-glutamate + H2O <=> Formate + L-Glutamate (R00525, EC 3.5.1.68). Catalysed by N-formylglutamate deformylase: hutG (G5S32_18885).
  N-Formylderivatives => Formate. 10-Formyltetrahydrofolate + H2O <=> Formate + Tetrahydrofolate (R00944, EC 3.5.1.10). Catalysed by formyltetrahydrofolate deformylase: purU (G5S32_10000).

Modules complete in this genome:
  Glyoxylate cycle (M00012)
  Glycine cleavage system (M00621)
